MapMan bin: Photosynthesis > carbon dioxide-bicarbonate interconversion > alpha-type carbonic anhydrase
Species: Oryza sativa ssp. japonica
Database: MapMan bin assignment (PLAZA 5.0)
Identifier: 1.5.1
Parent bin: Photosynthesis > carbon dioxide-bicarbonate interconversion

Genes assigned to this bin (10):
LOC107276201 LOC4329556 LOC4335782 LOC4345604 LOC4349804 LOC4351529 LOC9267362 LOC9268297 LOC9270004 Os06g0610100
